Pathway: Sphingolipid metabolism - Neoarius graeffei (lesser salmon catfish)
KEGG pathway ngra00600
Organism: Neoarius graeffei (lesser salmon catfish) (Eukaryotes > Animals > Fishes > Siluriformes)
Genes are placed on KEGG's reference pathway by orthology. The organism may not use every step.
Class: Metabolism > Lipid metabolism

Sphingosine biosynthesis (module M00099, complete in this genome)
(1) Palmitoyl-CoA => 3-Dehydrosphinganine. Palmitoyl-CoA + L-Serine <=> 3-Dehydrosphinganine + CoA + CO2 (R01281, EC 2.3.1.50). Catalysed by serine palmitoyltransferase: sptlc1 (132873471), sptlc2a (132894210).
(2) 3-Dehydrosphinganine => Sphinganine. Sphinganine + NADP+ <=> 3-Dehydrosphinganine + NADPH + H+ (R02978, EC 1.1.1.102). Catalysed by 3-dehydrosphinganine reductase: kdsr (132890937).
(3) Sphinganine => Dihydroceramide. Acyl-CoA + Sphinganine <=> CoA + Dihydroceramide (R06517, EC 2.3.1.291, 2.3.1.297, 2.3.1.298, 2.3.1.299). Catalysed by sphingoid base N-stearoyltransferase: cers1 (132899372); sphingoid base N-palmitoyltransferase: cers5 (132874437), cers6 (132891940); very-long-chain ceramide synthase: cers2a (132870931), cers4b (132871795), cers2b (132886401), cers4a (132899438); very-long-chain ceramide synthase / ultra-long-chain ceramide synthase: cers3b (132887662), cers3a (132899323).
(4) Dihydroceramide => N-Acylsphingosine. Dihydroceramide + 2 Ferrocytochrome b5 + Oxygen + 2 H+ <=> N-Acylsphingosine + 2 Ferricytochrome b5 + 2 H2O (R06519, EC 1.14.19.17). Catalysed by sphingolipid 4-desaturase/C4-monooxygenase: degs1 (132883350), degs2 (132893869).
(5) N-Acylsphingosine => Sphingosine. N-Acylsphingosine + H2O <=> Fatty acid + Sphingosine (R01494, EC 3.5.1.23). Catalysed by alkaline ceramidase: 132882889, acer1 (132893412), acer2 (132894841); acid ceramidase: asah1b (132883302), asah1a (132890719); neutral ceramidase: asah2 (132897669).

Lactosylceramide biosynthesis (module M00066, complete in this genome)
(1) N-Acylsphingosine => Glucosylceramide. UDP-glucose + N-Acylsphingosine <=> UDP + Glucosylceramide (R01497, EC 2.4.1.80). Catalysed by ceramide glucosyltransferase: ugcg (132873448).
(2) Glucosylceramide => Lactosylceramide. Glucosylceramide + UDP-alpha-D-galactose <=> Lactosylceramide + UDP (R03354, EC 2.4.1.274). Catalysed by beta-1,4-galactosyltransferase 6: b4galt6 (132883690); beta-1,4-galactosyltransferase 5: b4galt5 (132896368).

Sphingosine degradation (module M00100, complete in this genome)
(1) Sphingosine => Sphingosine 1-phosphate. Sphingosine + ATP <=> Sphingosine 1-phosphate + ADP (R01926, EC 2.7.1.91). Catalysed by sphingosine kinase: 132870286, 132884747, sphk2 (132886438).
(2) Sphingosine 1-phosphate => Ethanolamine phosphate. Sphingosine 1-phosphate <=> Ethanolamine phosphate + Hexadecenal (R06516, EC 4.1.2.27). Catalysed by sphinganine-1-phosphate aldolase: sgpl1 (132889504).

Sulfoglycolipids biosynthesis, ceramide/1-alkyl-2-acylglycerol => sulfatide/seminolipid (module M00067, complete in this genome)
(1) N-Acylsphingosine => Galactosylceramide. UDP-alpha-D-galactose + N-Acylsphingosine <=> UDP + Galactosylceramide (R01500, EC 2.4.1.47). Catalysed by ceramide galactosyltransferase: ugt8 (132883238).
(2) Galactosylceramide => Sulfatide. 3'-Phosphoadenylyl sulfate + Galactosylceramide <=> Adenosine 3',5'-bisphosphate + Sulfatide (R04017, EC 2.8.2.11). Catalysed by galactosylceramide sulfotransferase: gal3st1a (132872139), gal3st1b (132873159).
(3) New starting compound: 1-Alkyl-2-acylglycerol => Galactosyl-1-alkyl-2-acylglycerol. 1-Alkyl-2-acylglycerol + UDP-alpha-D-galactose <=> Galactosyl-1-alkyl-2-acylglycerol + UDP (R10804, EC 2.4.1.47). Catalysed by ceramide galactosyltransferase: ugt8.
(4) Galactosyl-1-alkyl-2-acylglycerol => Seminolipid. 3'-Phosphoadenylyl sulfate + Galactosyl-1-alkyl-2-acylglycerol <=> Adenosine 3',5'-bisphosphate + Seminolipid (R10805, EC 2.8.2.11). Catalysed by galactosylceramide sulfotransferase: gal3st1a, gal3st1b.

Further reactions
* Dihydroceramide => Sphinganine. Dihydroceramide + H2O <=> Fatty acid + Sphinganine (R06518, EC 3.5.1.23). Catalysed by dihydroceramidase: acer3 (132873740); acid ceramidase: asah1b, asah1a; neutral ceramidase: asah2.
* Sphinganine => Sphinganine 1-phosphate. ATP + Sphinganine <=> ADP + Sphinganine 1-phosphate (R02976, EC 2.7.1.91). Catalysed by sphingosine kinase: 132870286, 132884747, sphk2.
* Sphinganine 1-phosphate => Ethanolamine phosphate. Sphinganine 1-phosphate <=> Ethanolamine phosphate + Hexadecanal (R02464, EC 4.1.2.27). Catalysed by sphinganine-1-phosphate aldolase: sgpl1.
* Sphinganine 1-phosphate => Sphinganine. Sphinganine 1-phosphate + H2O <=> Sphinganine + Orthophosphate (R06520, EC 3.1.3.4). Catalysed by phospholipid phosphatase: plpp2a (132871750), plpp1a (132873396), 132882011, plpp3 (132883677), plpp1b (132893098), ppap2d (132900403); sphingosine-1-phosphate phosphatase 1: sgpp1a (132883734), sgpp1b (132889081); sphingosine-1-phosphate phosphotase 2: sgpp2 (132900952).
* Phytoceramide => Phytosphingosine. Phytoceramide + H2O <=> Fatty acid + Phytosphingosine (R06528, EC 3.5.1.23). Catalysed by acid ceramidase: asah1b, asah1a; neutral ceramidase: asah2.
* N-Acylsphingosine => Ceramide 1-phosphate. ATP + N-Acylsphingosine <=> ADP + Ceramide 1-phosphate (R01495, EC 2.7.1.138). Catalysed by ceramide kinase: cerk (132869715), zgc:158263 (132896560).
* Ceramide 1-phosphate => N-Acylsphingosine. Ceramide 1-phosphate + H2O <=> N-Acylsphingosine + Orthophosphate (R06522, EC 3.1.3.4). Catalysed by phospholipid phosphatase: plpp2a, plpp1a, 132882011, plpp3, plpp1b, ppap2d; sphingosine-1-phosphate phosphatase 1: sgpp1a, sgpp1b; sphingosine-1-phosphate phosphotase 2: sgpp2.
* Galactosylceramide => N-Acylsphingosine. Galactosylceramide + H2O <=> D-Galactose + N-Acylsphingosine (R03617, EC 3.2.1.46). Catalysed by galactosylceramidase: galca (132883888), galcb (132894201).
* Sphingomyelin => N-Acylsphingosine. Sphingomyelin + H2O <=> N-Acylsphingosine + Choline phosphate (R02541, EC 3.1.4.12). Catalysed by sphingomyelin phosphodiesterase: smpd1 (132872986); sphingomyelin phosphodiesterase 2: smpd2b (132885062); sphingomyelin phosphodiesterase 3: smpd5 (132867503), smpd3 (132890984); sphingomyelin phosphodiesterase 4: smpd4 (132895410); ectonucleotide pyrophosphatase/phosphodiesterase family member 7: 132870359, zgc:153896 (132882701), 132897635.
* N-Acylsphingosine <=> Sphingomyelin. N-Acylsphingosine + Phosphatidylcholine <=> Sphingomyelin + 1,2-Diacyl-sn-glycerol (R08969, EC 2.7.8.27). Catalysed by sphingomyelin synthase / ceramide phosphoethanolamine synthase / phosphatidylethanolamine phospholipase C: sgms2a (132889708), sgms1a (132894056), sgms1b (132898147).
* N-Acylsphingosine => Ceramide phosphoethanolamine. Phosphatidylethanolamine + N-Acylsphingosine <=> Ceramide phosphoethanolamine + 1,2-Diacyl-sn-glycerol (R13541, EC 2.7.8.48). Catalysed by sphingomyelin synthase / ceramide phosphoethanolamine synthase / phosphatidylethanolamine phospholipase C: sgms2a, sgms1a, sgms1b; ceramide phosphoethanolamine synthase / phosphatidylethanolamine phospholipase C: samd8a (132897883).
* Sulfatide => Galactosylceramide. Sulfatide + H2O <=> Galactosylceramide + Sulfate (R04856, EC 3.1.6.8). Catalysed by arylsulfatase A: arsa (132887860).
* Digalactosylceramide => Digalactosylceramide sulfate. 3'-Phosphoadenylyl sulfate + Digalactosylceramide <=> Adenosine 3',5'-bisphosphate + Digalactosylceramide sulfate (R05105, EC 2.8.2.11). Catalysed by galactosylceramide sulfotransferase: gal3st1a, gal3st1b.
* Sphingosine => N-Acylsphingosine. Acyl-CoA + Sphingosine <=> CoA + N-Acylsphingosine (R01496, EC 2.3.1.291, 2.3.1.297, 2.3.1.298, 2.3.1.299). Catalysed by sphingoid base N-stearoyltransferase: cers1; sphingoid base N-palmitoyltransferase: cers5, cers6; very-long-chain ceramide synthase: cers2a, cers4b, cers2b, cers4a; very-long-chain ceramide synthase / ultra-long-chain ceramide synthase: cers3b, cers3a.
* Sphingosine => Psychosine. UDP-alpha-D-galactose + Sphingosine <=> UDP + Psychosine (R01928, EC 2.4.1.47). Catalysed by ceramide galactosyltransferase: ugt8.
* Psychosine => Sphingosine. Psychosine + H2O <=> D-Galactose + Sphingosine (R13179, EC 3.2.1.46). Catalysed by galactosylceramidase: galca, galcb.
* Glucosylceramide => N-Acylsphingosine. Glucosylceramide + H2O <=> D-Glucose + N-Acylsphingosine (R01498, EC 3.2.1.45). Catalysed by glucosylceramidase: gba1 (132886720); non-lysosomal glucosylceramidase: gba2 (132897199).
* Lactosylceramide => Glucosylceramide. Lactosylceramide + H2O <=> Glucosylceramide + D-Galactose (R03355, EC 3.2.1.23). Catalysed by beta-galactosidase: glb1 (132883534).
* Lactosylceramide => Lactosylceramide sulfate. 3'-Phosphoadenylyl sulfate + Lactosylceramide <=> Adenosine 3',5'-bisphosphate + Lactosylceramide sulfate (R12960, EC 2.8.2.11). Catalysed by galactosylceramide sulfotransferase: gal3st1a, gal3st1b.
* Lactosylceramide sulfate => Lactosylceramide. Lactosylceramide sulfate + H2O <=> Lactosylceramide + Sulfate (R12961, EC 3.1.6.8). Catalysed by arylsulfatase A: arsa.
* Lactosylceramide sulfate => Gangliotriaosylceramide-II3 sulfate. UDP-N-acetyl-D-galactosamine + Lactosylceramide sulfate <=> UDP + Gangliotriaosylceramide-II3 sulfate (R12962, EC 2.4.1.92). Catalysed by (N-Acetylneuraminyl)-galactosylglucosylceramide N-acetylgalactosaminyltransferase: b4galnt1b (132885512), b4galnt1a (132897115), 132897212.
* Gangliotriaosylceramide-II3 sulfate => Lactosylceramide sulfate. Gangliotriaosylceramide-II3 sulfate + H2O <=> Lactosylceramide sulfate + N-Acetyl-D-galactosamine (R12963, EC 3.2.1.52). Catalysed by hexosaminidase: hexa (132873710), hexb (132876027).
* Sphingosine 1-phosphate => Sphingosine. Sphingosine 1-phosphate + H2O <=> Sphingosine + Orthophosphate (R06521, EC 3.1.3.4). Catalysed by phospholipid phosphatase: plpp2a, plpp1a, 132882011, plpp3, plpp1b, ppap2d; sphingosine-1-phosphate phosphatase 1: sgpp1a, sgpp1b; sphingosine-1-phosphate phosphotase 2: sgpp2.
* GM4 => Galactosylceramide. Galactosylceramide + N-Acetylneuraminate <=> GM4 + H2O (R04018, EC 3.2.1.18). Catalysed by sialidase-1: 132870401, 132870784, 132870785; sialidase-2/3/4: neu4 (132871506), 132895438, 132895441.
* Globoside => alpha-D-Galactosyl-(1->4)-beta-D-galactosyl-(1->4)-beta-D-glucosyl-(1<->1)-ceramide. alpha-D-Galactosyl-(1->4)-beta-D-galactosyl-(1->4)-beta-D-glucosyl-(1<->1)-ceramide + N-Acetyl-D-galactosamine <=> Globoside + H2O (R04184, EC 3.2.1.52). Catalysed by hexosaminidase: hexa, hexb.
* D-Galactosyl-N-acetyl-D-galactosaminyl-(N-acetylneuraminyl)-D-galactosyl-D-glucosylceramide => N-Acetyl-D-galactosaminyl-(N-acetylneuraminyl)-D-galactosyl-D-glucosylceramide. D-Galactosyl-N-acetyl-D-galactosaminyl-(N-acetylneuraminyl)-D-galactosyl-D-glucosylceramide + H2O <=> N-Acetyl-D-galactosaminyl-(N-acetylneuraminyl)-D-galactosyl-D-glucosylceramide + D-Galactose (R04633, EC 3.2.1.23). Catalysed by beta-galactosidase: glb1.
* N-Acetyl-D-galactosaminyl-(N-acetylneuraminyl)-D-galactosyl-D-glucosylceramide => GM3. N-Acetyl-D-galactosaminyl-(N-acetylneuraminyl)-D-galactosyl-D-glucosylceramide + H2O <=> GM3 + N-Acetyl-D-galactosamine (R04586, EC 3.2.1.52). Catalysed by hexosaminidase: hexa, hexb.
* GM3 => Lactosylceramide. Lactosylceramide + N-Acetylneuraminate <=> GM3 + H2O (R03491, EC 3.2.1.18). Catalysed by sialidase-1: 132870401, 132870784, 132870785; sialidase-2/3/4: neu4, 132895438, 132895441.
* GA1 => GA2. GA1 + H2O <=> GA2 + D-Galactose (R05112, EC 3.2.1.23). Catalysed by beta-galactosidase: glb1.
* GA2 => Lactosylceramide. GA2 + H2O <=> Lactosylceramide + N-Acetyl-D-galactosamine (R03492, EC 3.2.1.52). Catalysed by hexosaminidase: hexa, hexb.
* D-Glucosylsphingosine => Sphingosine. D-Glucosylsphingosine + H2O <=> D-Glucose + Sphingosine (R13178, EC 3.2.1.45). Catalysed by glucosylceramidase: gba1; non-lysosomal glucosylceramidase: gba2.

Other genes on the map
* psap (132889207): saposin [K12382]
* gm2a (132890786): ganglioside GM2 activator [K12383]

Modules complete in this genome
* Lactosylceramide biosynthesis (M00066)
* Sphingosine biosynthesis (M00099)
* Sphingosine degradation (M00100)
* Sulfoglycolipids biosynthesis, ceramide/1-alkyl-2-acylglycerol => sulfatide/seminolipid (M00067)
* Ceramide biosynthesis (M00094)
